One subsystem of EMBL GEMs Trichococcus pasteurii DSM 2381, a genome-scale metabolic model of Trichococcus pasteurii DSM 2381: 3 reactions and 1 gene.
The model file names no subsystems; reactions are grouped by the subsystem or pathway that their identifiers have in BiGG, VMH, KEGG or MetaCyc, so a group may be only a fragment of its pathway.

1. 4 carboxy 2 hydroxymuconate 6 semialdehyde dehydrogenase, EC 1.2.1.60
   H2O + NAD+ + 2-Hydroxy-5-carboxymethylmuconate-Semialdehyde → 2 H+ + NADH + 5-Carboxymethyl-2-hydroxymuconate  (cytosol)

2. 2-hydroxyhepta-2,4-diene-1,7-dioate isomerase
   2-Hydroxyhepta-2-4-dienedioate ⇌ 2-Oxohept-3-ene-1,7-dioate  (cytosol)
   Genes: WP_086942829.1

3. 2-oxo-hept-3-ene-1,7-dioate hydratase, EC 4.2.1.-
   H2O + 2-Oxohept-3-ene-1,7-dioate → 2,4-Dihydroxyhept-2-enedioate  (cytosol)

Subsystem: Tyrosine metabolism